Glycerophospholipid metabolism in Ornithinibacillus contaminans DSM 22953
Subsystem of EMBL GEMs Ornithinibacillus contaminans DSM 22953, a genome-scale metabolic model of Ornithinibacillus contaminans DSM 22953. It holds 93 reactions and 13 genes.
The model file names no subsystems; reactions are grouped by the subsystem or pathway that their identifiers have in BiGG, VMH, KEGG or MetaCyc, so a group may be only a fragment of its pathway.

1. Acyl-(acyl carrier protein):phosphate acyltransferase (C14:1)
   H+ + Phosphate + Cis-tetradec-7-enoyl-[acyl-carrier protein] (n-C14:1) => Acyl carrier protein + Tetradecanoyl-phosphate (n-C14:1)  (cytosol)

2. Acyl-phosphate:glycerol-3-phosphate acyltransferase (C14:1)
   Glycerol 3-phosphate + Tetradecanoyl-phosphate (n-C14:1) => 1-tetradec-7-enoyl-sn-glycerol 3-phosphate + H+ + Phosphate  (cytosol)
   Genes: WP_047981165.1

3. 1-tetradec-7-enoyl-sn-glycerol 3-phosphate O-acyltransferase (n-C14:1), EC 2.3.1.51
   1-tetradec-7-enoyl-sn-glycerol 3-phosphate + Cis-tetradec-7-enoyl-[acyl-carrier protein] (n-C14:1) => Acyl carrier protein + 1,2-ditetradec-7-enoyl-sn-glycerol 3-phosphate  (cytosol)

4. Acyl-(acyl carrier protein):phosphate acyltransferase (C18:0)
   H+ + Octadecanoyl-ACP (n-C18:0ACP) + Phosphate => Acyl carrier protein + Octadecanoyl-phosphate (n-C18:0)  (cytosol)

5. Acyl-phosphate:glycerol-3-phosphate acyltransferase (C18:0)
   Glycerol 3-phosphate + Octadecanoyl-phosphate (n-C18:0) => 1-octadecanoyl-sn-glycerol 3-phosphate + H+ + Phosphate  (cytosol)
   Genes: WP_047981165.1

6. 1-octadecanoyl-sn-glycerol 3-phosphate O-acyltransferase (n-C18:0), EC 2.3.1.51
   1-octadecanoyl-sn-glycerol 3-phosphate + Octadecanoyl-ACP (n-C18:0ACP) => Acyl carrier protein + 1,2-dioctadecanoyl-sn-glycerol 3-phosphate  (cytosol)
   Genes: WP_047980437.1

7. CDP-diacylglycerol synthetase (n-C18:0), EC 2.7.7.41
   CTP + H+ + 1,2-dioctadecanoyl-sn-glycerol 3-phosphate => CDP-1,2-dioctadecanoylglycerol + Diphosphate  (cytosol)
   Genes: WP_047981602.1

8. Phosphatidylglycerol synthase (n-C18:0), EC 2.7.8.5
   CDP-1,2-dioctadecanoylglycerol + Glycerol 3-phosphate => CMP + H+ + Phosphatidylglycerophosphate (dioctadecanoyl, n-C18:0)  (cytosol)

9. Acylphosphatase (C18:0)
   H2O + Octadecanoyl-phosphate (n-C18:0) => 2 H+ + Octadecanoate (n-C18:0) + Phosphate  (cytosol)
   Genes: WP_047982051.1

10. 2-acyl-glycerophospho-ethanolamine acyltransferase (n-C18:0), EC 2.3.1.40
   2-Acyl-sn-glycero-3-phosphoethanolamine (n-C18:0) + ATP + Octadecanoate (n-C18:0) => AMP + Phosphatidylethanolamine (dioctadecanoyl, n-C18:0) + Diphosphate  (cytosol)
   Genes: WP_047980523.1

11. 2-acyl-glycerophospho-glycerol acyltransferase (n-C18:0)
   2-Acyl-sn-glycero-3-phosphoglycerol (n-C18:0) + ATP + Octadecanoate (n-C18:0) => AMP + Phosphatidylglycerol (dioctadecanoyl, n-C18:0) + Diphosphate  (cytosol)
   Genes: WP_047980523.1

12. Acyl-(acyl carrier protein):phosphate acyltransferase (C18:1)
   H+ + Cis-octadec-11-enoyl-[acyl-carrier protein] (n-C18:1) + Phosphate => Acyl carrier protein + Octadecanoyl-phosphate (n-C18:1)  (cytosol)

13. Acyl-phosphate:glycerol-3-phosphate acyltransferase (C18:1)
   Glycerol 3-phosphate + Octadecanoyl-phosphate (n-C18:1) => 1-octadec-11-enoyl-sn-glycerol 3-phosphate + H+ + Phosphate  (cytosol)
   Genes: WP_047981165.1

14. 1-octadec-7-enoyl-sn-glycerol 3-phosphate O-acyltransferase (n-C18:1), EC 2.3.1.51
   1-octadec-11-enoyl-sn-glycerol 3-phosphate + Cis-octadec-11-enoyl-[acyl-carrier protein] (n-C18:1) => Acyl carrier protein + 1,2-dioctadec-11-enoyl-sn-glycerol 3-phosphate  (cytosol)
   Genes: WP_047980437.1

15. CDP-diacylglycerol synthetase (n-C18:1), EC 2.7.7.41
   CTP + H+ + 1,2-dioctadec-11-enoyl-sn-glycerol 3-phosphate => CDP-1,2-dioctadec-11-enoylglycerol + Diphosphate  (cytosol)
   Genes: WP_047981602.1

16. Phosphatidylglycerol synthase (n-C18:1), EC 2.7.8.5
   CDP-1,2-dioctadec-11-enoylglycerol + Glycerol 3-phosphate => CMP + H+ + Phosphatidylglycerophosphate (dioctadec-11-enoyl, n-C18:1)  (cytosol)

17. Acylphosphatase (C18:1)
   H2O + Octadecanoyl-phosphate (n-C18:1) => 2 H+ + Octadecenoate (n-C18:1) + Phosphate  (cytosol)
   Genes: WP_047982051.1

18. 2-acyl-glycerophospho-ethanolamine acyltransferase (n-C18:1)
   2-Acyl-sn-glycero-3-phosphoethanolamine (n-C18:1) + ATP + Octadecenoate (n-C18:1) => AMP + Phosphatidylethanolamine (dioctadec-11-enoyl, n-C18:1) + Diphosphate  (cytosol)
   Genes: WP_047980523.1

19. 2-acyl-glycerophospho-glycerol acyltransferase (n-C18:1)
   2-Acyl-sn-glycero-3-phosphoglycerol (n-C18:1) + ATP + Octadecenoate (n-C18:1) => AMP + Phosphatidylglycerol (dioctadec-11-enoyl, n-C18:1) + Diphosphate  (cytosol)
   Genes: WP_047980523.1

20. Aldose reductase (acetol)
   Acetol + H+ + Nicotinamide adenine dinucleotide - reduced => (R)-Propane-1,2-diol + Nicotinamide adenine dinucleotide  (cytosol)
   Genes: WP_047980434.1

21. Glycerophosphodiester phosphodiesterase (Glycerophosphoethanolamine), EC 3.1.4.46
   Sn-Glycero-3-phosphoethanolamine + H2O => Ethanolamine + Glycerol 3-phosphate + H+  (cytosol)
   Genes: WP_047979980.1 or WP_047982585.1 or WP_083443642.1

22. Glycerol-3-phosphate acyltransferase (C12:0), EC 2.3.1.15
   Dodecanoyl-ACP (n-C12:0ACP) + Glycerol 3-phosphate => 1-dodecanoyl-sn-glycerol 3-phosphate + Acyl carrier protein  (cytosol)
   Genes: WP_047981305.1

23. 1-tetradecanoyl-sn-glycerol 3-phosphate O-acyltransferase (n-C12:0), EC 2.3.1.51
   1-dodecanoyl-sn-glycerol 3-phosphate + Dodecanoyl-ACP (n-C12:0ACP) => Acyl carrier protein + 1,2-didodecanoyl-sn-glycerol 3-phosphate  (cytosol)
   Genes: WP_047980437.1

24. CDP-diacylglycerol synthetase (n-C12:0), EC 2.7.7.41
   CTP + H+ + 1,2-didodecanoyl-sn-glycerol 3-phosphate => CDP-1,2-didodecanoylglycerol + Diphosphate  (cytosol)
   Genes: WP_047981602.1

25. Phosphatidylglycerol synthase (n-C12:0), EC 2.7.8.5
   CDP-1,2-didodecanoylglycerol + Glycerol 3-phosphate => CMP + H+ + Phosphatidylglycerophosphate (didodecanoyl, n-C12:0)  (cytosol)

26. Glycerol-3-phosphate acyltransferase (C14:0), EC 2.3.1.15
   Glycerol 3-phosphate + Myristoyl-ACP (n-C14:0ACP) => 1-tetradecanoyl-sn-glycerol 3-phosphate + Acyl carrier protein  (cytosol)
   Genes: WP_047981305.1

27. 1-tetradecanoyl-sn-glycerol 3-phosphate O-acyltransferase (n-C14:0), EC 2.3.1.51
   1-tetradecanoyl-sn-glycerol 3-phosphate + Myristoyl-ACP (n-C14:0ACP) => Acyl carrier protein + 1,2-ditetradecanoyl-sn-glycerol 3-phosphate  (cytosol)
   Genes: WP_047980437.1

28. CDP-diacylglycerol synthetase (n-C14:0), EC 2.7.7.41
   CTP + H+ + 1,2-ditetradecanoyl-sn-glycerol 3-phosphate => CDP-1,2-ditetradecanoylglycerol + Diphosphate  (cytosol)
   Genes: WP_047981602.1

29. Phosphatidylglycerol synthase (n-C14:0)
   CDP-1,2-ditetradecanoylglycerol + Glycerol 3-phosphate => CMP + H+ + Phosphatidylglycerophosphate (ditetradecanoyl, n-C14:0)  (cytosol)

30. Glycerol-3-phosphate acyltransferase (C16:0), EC 2.3.1.15
   Glycerol 3-phosphate + Palmitoyl-ACP (n-C16:0ACP) => 1-hexadecanoyl-sn-glycerol 3-phosphate + Acyl carrier protein  (cytosol)
   Genes: WP_047981165.1 or WP_047981305.1

31. 1-hexadecanoyl-sn-glycerol 3-phosphate O-acyltransferase (n-C16:0), EC 2.3.1.51
   1-hexadecanoyl-sn-glycerol 3-phosphate + Palmitoyl-ACP (n-C16:0ACP) => Acyl carrier protein + 1,2-dihexadecanoyl-sn-glycerol 3-phosphate  (cytosol)
   Genes: WP_047980437.1

32. CDP-diacylglycerol synthetase (n-C16:0), EC 2.7.7.41
   CTP + H+ + 1,2-dihexadecanoyl-sn-glycerol 3-phosphate => CDP-1,2-dihexadecanoylglycerol + Diphosphate  (cytosol)
   Genes: WP_047981602.1

33. Phosphatidylglycerol synthase (n-C16:0), EC 2.7.8.5
   CDP-1,2-dihexadecanoylglycerol + Glycerol 3-phosphate => CMP + H+ + Phosphatidylglycerophosphate (dihexadecanoyl, n-C16:0)  (cytosol)

34. Glycerol-3-phosphate acyltransferase (C16:1), EC 2.3.1.15
   Glycerol 3-phosphate + Cis-hexadec-9-enoyl-[acyl-carrier protein] (n-C16:1) => 1-hexadec-9-enoyl-sn-glycerol 3-phosphate + Acyl carrier protein  (cytosol)
   Genes: WP_047981165.1 or WP_047981305.1

35. 1-hexadec-7-enoyl-sn-glycerol 3-phosphate O-acyltransferase (n-C16:1), EC 2.3.1.51
   1-hexadec-9-enoyl-sn-glycerol 3-phosphate + Cis-hexadec-9-enoyl-[acyl-carrier protein] (n-C16:1) => Acyl carrier protein + 1,2-dihexadec-9-enoyl-sn-glycerol 3-phosphate  (cytosol)
   Genes: WP_047980437.1

36. CDP-diacylglycerol synthetase (n-C16:1), EC 2.7.7.41
   CTP + H+ + 1,2-dihexadec-9-enoyl-sn-glycerol 3-phosphate => CDP-1,2-dihexadec-9-enoylglycerol + Diphosphate  (cytosol)
   Genes: WP_047981602.1

37. Phosphatidylglycerol synthase (n-C16:1), EC 2.7.8.5
   CDP-1,2-dihexadec-9-enoylglycerol + Glycerol 3-phosphate => CMP + H+ + Phosphatidylglycerophosphate (dihexadec-9-enoyl, n-C16:1)  (cytosol)

38. Glycerol-3-phosphate acyltransferase (C18:0), EC 2.3.1.15
   Glycerol 3-phosphate + Octadecanoyl-ACP (n-C18:0ACP) => 1-octadecanoyl-sn-glycerol 3-phosphate + Acyl carrier protein  (cytosol)
   Genes: WP_047981165.1 or WP_047981305.1

39. Glycerol-3-phosphate acyltransferase (C18:1), EC 2.3.1.15
   Glycerol 3-phosphate + Cis-octadec-11-enoyl-[acyl-carrier protein] (n-C18:1) => 1-octadec-11-enoyl-sn-glycerol 3-phosphate + Acyl carrier protein  (cytosol)
   Genes: WP_047981165.1 or WP_047981305.1

40. Glycerol-3-phosphate dehydrogenase (NAD), EC 1.1.1.94
   Glycerol 3-phosphate + Nicotinamide adenine dinucleotide <=> Dihydroxyacetone phosphate + H+ + Nicotinamide adenine dinucleotide - reduced  (cytosol)
   Genes: WP_047980036.1 or WP_047981811.1

41. Glycerol 3 phosphate dehydrogenase  menaquinone 7
   Glycerol 3-phosphate + Menaquinone 7 => Dihydroxyacetone phosphate + Menaquinol 7  (cytosol)
   Genes: WP_047982559.1

42. Lysophospholipase L2 (2-acylglycerophosphotidate, n-C12:0), EC 3.1.1.5
   2-dodecanoyl-sn-glycerol 3-phosphate + H2O => Dodecanoate (n-C12:0) + Glycerol 3-phosphate + 2 H+  (cytosol)

43. 2-acyl-glycerophospho-ethanolamine acyltransferase (n-C12:0)
   2-Acyl-sn-glycero-3-phosphoethanolamine (n-C12:0) + ATP + Dodecanoate (n-C12:0) => AMP + Phosphatidylethanolamine (didodecanoyl, n-C12:0) + Diphosphate  (cytosol)
   Genes: WP_047980523.1

44. 2-acyl-glycerophospho-glycerol acyltransferase (n-C12:0)
   2-Acyl-sn-glycero-3-phosphoglycerol (n-C12:0) + ATP + Dodecanoate (n-C12:0) => AMP + Phosphatidylglycerol (didodecanoyl, n-C12:0) + Diphosphate  (cytosol)
   Genes: WP_047980523.1

45. Lysophospholipase L2 (2-acylglycerophosphotidate, n-C14:0), EC 3.1.1.5
   2-tetradecanoyl-sn-glycerol 3-phosphate + H2O => Glycerol 3-phosphate + 2 H+ + Tetradecanoate (n-C14:0)  (cytosol)

46. 2-acyl-glycerophospho-ethanolamine acyltransferase (n-C14:0)
   2-Acyl-sn-glycero-3-phosphoethanolamine (n-C14:0) + ATP + Tetradecanoate (n-C14:0) => AMP + Phosphatidylethanolamine (ditetradecanoyl, n-C14:0) + Diphosphate  (cytosol)
   Genes: WP_047980523.1

47. 2-acyl-glycerophospho-glycerol acyltransferase (n-C14:0)
   2-Acyl-sn-glycero-3-phosphoglycerol (n-C14:0) + ATP + Tetradecanoate (n-C14:0) => AMP + Phosphatidylglycerol (ditetradecanoyl, n-C14:0) + Diphosphate  (cytosol)
   Genes: WP_047980523.1

48. Lysophospholipase L2 (2-acylglycerophosphotidate, n-C14:1), EC 3.1.1.5
   2-tetradec-7-enoyl-sn-glycerol 3-phosphate + H2O => Glycerol 3-phosphate + 2 H+ + Tetradecenoate (n-C14:1)  (cytosol)

49. 2-acyl-glycerophospho-ethanolamine acyltransferase (n-C14:1)
   2-Acyl-sn-glycero-3-phosphoethanolamine (n-C14:1) + ATP + Tetradecenoate (n-C14:1) => AMP + Phosphatidylethanolamine (ditetradec-7-enoyl, n-C14:1) + Diphosphate  (cytosol)
   Genes: WP_047980523.1

50. 2-acyl-glycerophospho-glycerol acyltransferase (n-C14:1)
   2-Acyl-sn-glycero-3-phosphoglycerol (n-C14:1) + ATP + Tetradecenoate (n-C14:1) => AMP + Phosphatidylglycerol (ditetradec-7-enoyl, n-C14:1) + Diphosphate  (cytosol)
   Genes: WP_047980523.1

51. Lysophospholipase L2 (2-acylglycerophosphotidate, n-C16:0), EC 3.1.1.5
   2-hexadecanoyl-sn-glycerol 3-phosphate + H2O => Glycerol 3-phosphate + 2 H+ + Hexadecanoate (n-C16:0)  (cytosol)

52. 2-acyl-glycerophospho-ethanolamine acyltransferase (n-C16:0), EC 2.3.1.40
   2-Acyl-sn-glycero-3-phosphoethanolamine (n-C16:0) + ATP + Hexadecanoate (n-C16:0) => AMP + Phosphatidylethanolamine (dihexadecanoyl, n-C16:0) + Diphosphate  (cytosol)
   Genes: WP_047980523.1

53. 2-acyl-glycerophospho-glycerol acyltransferase (n-C16:0)
   2-Acyl-sn-glycero-3-phosphoglycerol (n-C16:0) + ATP + Hexadecanoate (n-C16:0) => AMP + Phosphatidylglycerol (dihexadecanoyl, n-C16:0) + Diphosphate  (cytosol)
   Genes: WP_047980523.1

54. Lysophospholipase L2 (2-acylglycerophosphotidate, n-C16:1)
   2-hexadec-9-enoyl-sn-glycerol 3-phosphate + H2O => Glycerol 3-phosphate + 2 H+ + Hexadecenoate (n-C16:1)  (cytosol)

55. 2-acyl-glycerophospho-ethanolamine acyltransferase (n-C16:1)
   2-Acyl-sn-glycero-3-phosphoethanolamine (n-C16:1) + ATP + Hexadecenoate (n-C16:1) => AMP + Phosphatidylethanolamine (dihexadec-9enoyl, n-C16:1) + Diphosphate  (cytosol)
   Genes: WP_047980523.1

56. 2-acyl-glycerophospho-glycerol acyltransferase (n-C16:1)
   2-Acyl-sn-glycero-3-phosphoglycerol (n-C16:1) + ATP + Hexadecenoate (n-C16:1) => AMP + Phosphatidylglycerol (dihexadec-9-enoyl, n-C16:1) + Diphosphate  (cytosol)
   Genes: WP_047980523.1

57. Lysophospholipase L2 (2-acylglycerophosphotidate, n-C18:0), EC 3.1.1.5
   2-octadecanoyl-sn-glycerol 3-phosphate + H2O => Glycerol 3-phosphate + 2 H+ + Octadecanoate (n-C18:0)  (cytosol)

58. Lysophospholipase L2 (2-acylglycerophosphotidate, n-C18:1)
   2-octadec-11-enoyl-sn-glycerol 3-phosphate + H2O => Glycerol 3-phosphate + 2 H+ + Octadecenoate (n-C18:1)  (cytosol)

59. Lysophospholipase L2 (2-acylglycerophosphoglycerol, n-C12:0)
   2-Acyl-sn-glycero-3-phosphoglycerol (n-C12:0) + H2O => Dodecanoate (n-C12:0) + Glycerophosphoglycerol + H+  (cytosol)

60. Glycerophosphodiester phosphodiesterase (Glycerophosphoglycerol), EC 3.1.4.46
   Glycerophosphoglycerol + H2O => Glycerol + Glycerol 3-phosphate + H+  (cytosol)
   Genes: WP_047979980.1 or WP_047982585.1 or WP_083443642.1

61. Lysophospholipase L2 (2-acylglycerophosphoglycerol, n-C14:0)
   2-Acyl-sn-glycero-3-phosphoglycerol (n-C14:0) + H2O => Glycerophosphoglycerol + H+ + Tetradecanoate (n-C14:0)  (cytosol)

62. Lysophospholipase L2 (2-acylglycerophosphoglycerol, n-C16:0)
   2-Acyl-sn-glycero-3-phosphoglycerol (n-C16:0) + H2O => Glycerophosphoglycerol + H+ + Hexadecanoate (n-C16:0)  (cytosol)

63. Lysophospholipase L2 (2-acylglycerophosphoglycerol, n-C16:1)
   2-Acyl-sn-glycero-3-phosphoglycerol (n-C16:1) + H2O => Glycerophosphoglycerol + H+ + Hexadecenoate (n-C16:1)  (cytosol)

64. Lysophospholipase L2 (2-acylglycerophosphoglycerol, n-C18:0)
   2-Acyl-sn-glycero-3-phosphoglycerol (n-C18:0) + H2O => Glycerophosphoglycerol + H+ + Octadecanoate (n-C18:0)  (cytosol)

65. Lysophospholipase L2 (2-acylglycerophosphoglycerol, n-C18:1)
   2-Acyl-sn-glycero-3-phosphoglycerol (n-C18:1) + H2O => Glycerophosphoglycerol + H+ + Octadecenoate (n-C18:1)  (cytosol)

66. Phosphatidylglycerol phosphate phosphatase (periplasm, n-C14:0), EC 3.1.3.27
   H2O + Phosphatidylglycerophosphate (didodecanoyl, n-C12:0) => Phosphatidylglycerol (didodecanoyl, n-C12:0) + Phosphate  (periplasm)

67. Phospholipase A1 (phosphatidylglycerol, n-C12:0) (periplasm)
   H2O + Phosphatidylglycerol (didodecanoyl, n-C12:0) => 2-Acyl-sn-glycero-3-phosphoglycerol (n-C12:0) + Dodecanoate (n-C12:0) + H+  (periplasm)

68. Phosphatidylglycerol phosphate phosphatase (periplasm, n-C14:0)
   H2O + Phosphatidylglycerophosphate (ditetradecanoyl, n-C14:0) => Phosphatidylglycerol (ditetradecanoyl, n-C14:0) + Phosphate  (periplasm)

69. Phospholipase A1 (phosphatidylglycerol, n-C14:0) (periplasm)
   H2O + Phosphatidylglycerol (ditetradecanoyl, n-C14:0) => 2-Acyl-sn-glycero-3-phosphoglycerol (n-C14:0) + H+ + Tetradecanoate (n-C14:0)  (periplasm)

70. Phosphatidylglycerol phosphate phosphatase (periplasm, n-C16:0), EC 3.1.3.27
   H2O + Phosphatidylglycerophosphate (dihexadecanoyl, n-C16:0) => Phosphatidylglycerol (dihexadecanoyl, n-C16:0) + Phosphate  (periplasm)

71. Phospholipase A1 (phosphatidylglycerol, n-C16:0) (periplasm)
   H2O + Phosphatidylglycerol (dihexadecanoyl, n-C16:0) => 2-Acyl-sn-glycero-3-phosphoglycerol (n-C16:0) + H+ + Hexadecanoate (n-C16:0)  (periplasm)

72. Phosphatidylglycerol phosphate phosphatase (periplasm, n-C16:1), EC 3.1.3.27
   H2O + Phosphatidylglycerophosphate (dihexadec-9-enoyl, n-C16:1) => Phosphatidylglycerol (dihexadec-9-enoyl, n-C16:1) + Phosphate  (periplasm)

73. Phospholipase A1 (phosphatidylglycerol, n-C16:1) (periplasm)
   H2O + Phosphatidylglycerol (dihexadec-9-enoyl, n-C16:1) => 2-Acyl-sn-glycero-3-phosphoglycerol (n-C16:1) + H+ + Hexadecenoate (n-C16:1)  (periplasm)

74. Phosphatidylglycerol phosphate phosphatase (periplasm, n-C18:0), EC 3.1.3.27
   H2O + Phosphatidylglycerophosphate (dioctadecanoyl, n-C18:0) => Phosphatidylglycerol (dioctadecanoyl, n-C18:0) + Phosphate  (periplasm)

75. Phospholipase A1 (phosphatidylglycerol, n-C18:0) (periplasm)
   H2O + Phosphatidylglycerol (dioctadecanoyl, n-C18:0) => 2-Acyl-sn-glycero-3-phosphoglycerol (n-C18:0) + H+ + Octadecanoate (n-C18:0)  (periplasm)

76. Phosphatidylglycerol phosphate phosphatase (periplasm, n-C18:1), EC 3.1.3.27
   H2O + Phosphatidylglycerophosphate (dioctadec-11-enoyl, n-C18:1) => Phosphatidylglycerol (dioctadec-11-enoyl, n-C18:1) + Phosphate  (periplasm)

77. Phospholipase A1 (phosphatidylglycerol, n-C18:1) (periplasm)
   H2O + Phosphatidylglycerol (dioctadec-11-enoyl, n-C18:1) => 2-Acyl-sn-glycero-3-phosphoglycerol (n-C18:1) + H+ + Octadecenoate (n-C18:1)  (periplasm)

78. Phospholipase A1 (phosphatidate, n-C12:0) (periplasm), EC 3.1.1.32
   H2O + 1,2-didodecanoyl-sn-glycerol 3-phosphate => 2-dodecanoyl-sn-glycerol 3-phosphate + Dodecanoate (n-C12:0)  (periplasm)

79. Phospholipase A1 (phosphatidate, n-C14:0) (periplasm), EC 3.1.1.32
   H2O + 1,2-ditetradecanoyl-sn-glycerol 3-phosphate => 2-tetradecanoyl-sn-glycerol 3-phosphate + Tetradecanoate (n-C14:0)  (periplasm)

80. Phospholipase A1 (phosphatidate, n-C14:1) (periplasm), EC 3.1.1.32
   H2O + 1,2-ditetradec-7-enoyl-sn-glycerol 3-phosphate => 2-tetradec-7-enoyl-sn-glycerol 3-phosphate + Tetradecenoate (n-C14:1)  (periplasm)

81. Phospholipase A1 (phosphatidate, n-C16:0) (periplasm), EC 3.1.1.32
   H2O + 1,2-dihexadecanoyl-sn-glycerol 3-phosphate => 2-hexadecanoyl-sn-glycerol 3-phosphate + Hexadecanoate (n-C16:0)  (periplasm)

82. Phospholipase A1 (phosphatidate, n-C16:1) (periplasm)
   H2O + 1,2-dihexadec-9-enoyl-sn-glycerol 3-phosphate => 2-hexadec-9-enoyl-sn-glycerol 3-phosphate + Hexadecenoate (n-C16:1)  (periplasm)

83. Phospholipase A1 (phosphatidate, n-C18:0) (periplasm), EC 3.1.1.32
   H2O + 1,2-dioctadecanoyl-sn-glycerol 3-phosphate => 2-octadecanoyl-sn-glycerol 3-phosphate + Octadecanoate (n-C18:0)  (periplasm)

84. Phospholipase A1 (phosphatidate, n-C18:1) (periplasm)
   H2O + 1,2-dioctadec-11-enoyl-sn-glycerol 3-phosphate => 2-octadec-11-enoyl-sn-glycerol 3-phosphate + Octadecenoate (n-C18:1)  (periplasm)

85. Phospholipase A1 (phosphatidylethanolamine, n-C12:0) (periplasm)
   H2O + Phosphatidylethanolamine (didodecanoyl, n-C12:0) => 2-Acyl-sn-glycero-3-phosphoethanolamine (n-C12:0) + Dodecanoate (n-C12:0) + H+  (periplasm)

86. Phospholipase A1 (phosphatidylethanolamine, n-C14:0) (periplasm)
   H2O + Phosphatidylethanolamine (ditetradecanoyl, n-C14:0) => 2-Acyl-sn-glycero-3-phosphoethanolamine (n-C14:0) + H+ + Tetradecanoate (n-C14:0)  (periplasm)

87. Phospholipase A1 (phosphatidylethanolamine, n-C14:1) (periplasm)
   H2O + Phosphatidylethanolamine (ditetradec-7-enoyl, n-C14:1) => 2-Acyl-sn-glycero-3-phosphoethanolamine (n-C14:1) + H+ + Tetradecenoate (n-C14:1)  (periplasm)

88. Phospholipase A1 (phosphatidylethanolamine, n-C16:0) (periplasm), EC 3.1.1.32
   H2O + Phosphatidylethanolamine (dihexadecanoyl, n-C16:0) => 2-Acyl-sn-glycero-3-phosphoethanolamine (n-C16:0) + H+ + Hexadecanoate (n-C16:0)  (periplasm)

89. Phospholipase A1 (phosphatidylethanolamine, n-C16:1) (periplasm)
   H2O + Phosphatidylethanolamine (dihexadec-9enoyl, n-C16:1) => 2-Acyl-sn-glycero-3-phosphoethanolamine (n-C16:1) + H+ + Hexadecenoate (n-C16:1)  (periplasm)

90. Phospholipase A1 (phosphatidylethanolamine, n-C18:0) (periplasm), EC 3.1.1.32
   H2O + Phosphatidylethanolamine (dioctadecanoyl, n-C18:0) => 2-Acyl-sn-glycero-3-phosphoethanolamine (n-C18:0) + H+ + Octadecanoate (n-C18:0)  (periplasm)

91. Phospholipase A1 (phosphatidylethanolamine, n-C18:1) (periplasm)
   H2O + Phosphatidylethanolamine (dioctadec-11-enoyl, n-C18:1) => 2-Acyl-sn-glycero-3-phosphoethanolamine (n-C18:1) + H+ + Octadecenoate (n-C18:1)  (periplasm)

92. Phospholipase A1 (phosphatidylglycerol, n-C14:1) (periplasm)
   H2O + Phosphatidylglycerol (ditetradec-7-enoyl, n-C14:1) => 2-Acyl-sn-glycero-3-phosphoglycerol (n-C14:1) + H+ + Tetradecenoate (n-C14:1)  (periplasm)

93. Sulfite reductase
   5 H+ + 3 Nicotinamide adenine dinucleotide - reduced + Sulfite => 3 H2O + Hydrogen sulfide + 3 Nicotinamide adenine dinucleotide  (cytosol)